# Selenocompound metabolism - Pseudonocardia dioxanivorans
KEGG pathway pdx00450
Organism: Pseudonocardia dioxanivorans (Prokaryotes > Bacteria > Actinomycetota > Pseudonocardia)
Genes are placed on KEGG's reference pathway by orthology. The organism may not use every step.
Class: Metabolism > Metabolism of other amino acids

Reactions:
L-Selenocysteine => L-Alanine + Hydrogen selenide. L-Selenocysteine + Reduced acceptor <=> Hydrogen selenide + L-Alanine + Acceptor (R03599, EC 4.4.1.16). Catalysed by cysteine desulfurase / selenocysteine lyase: Psed_3395.
Hydrogen selenide => Selenophosphoric acid. ATP + Hydrogen selenide + H2O <=> AMP + Selenophosphoric acid + Orthophosphate (R03595, EC 2.7.9.3). Catalysed by selenide, water dikinase: Psed_1534.
L-Seryl-tRNA(Sec) + Selenophosphoric acid => L-Selenocysteinyl-tRNA(Sec). L-Seryl-tRNA(Sec) + Selenophosphoric acid <=> L-Selenocysteinyl-tRNA(Sec) + Orthophosphate (R08219, EC 2.9.1.1). Catalysed by L-seryl-tRNA(Ser) seleniumtransferase: Psed_1533.
Selenate => Adenylyl selenate. ATP + Selenate <=> Diphosphate + Adenylyl selenate (R04929, EC 2.7.7.4). Catalysed by sulfate adenylyltransferase subunit 1: Psed_4509; sulfate adenylyltransferase subunit 2: Psed_4508.
Se-Methyl-L-selenocysteine => Methaneselenol. Se-Methyl-L-selenocysteine + H2O <=> Pyruvate + Ammonia + Methaneselenol (R09366, EC 4.4.1.1). Catalysed by cystathionine gamma-lyase: Psed_1840.
L-Selenocysteine => L-Selenocystathionine. O-Phosphorylhomoserine + L-Selenocysteine <=> L-Selenocystathionine + Orthophosphate (R04944, EC 2.5.1.48). Catalysed by cystathionine gamma-synthase: Psed_0939.
L-Selenocystathionine => Selenohomocysteine. L-Selenocystathionine + H2O <=> Selenohomocysteine + Ammonia + Pyruvate (R04941, EC 4.4.1.13). Catalysed by cysteine-S-conjugate beta-lyase: Psed_0307.
Selenohomocysteine => L-Selenomethionine. Selenohomocysteine + 5-Methyltetrahydropteroyltri-L-glutamate <=> L-Selenomethionine + Tetrahydropteroyltri-L-glutamate (R09365, EC 2.1.1.13, 2.1.1.14). Catalysed by 5-methyltetrahydrofolate--homocysteine methyltransferase: Psed_3326; 5-methyltetrahydropteroyltriglutamate--homocysteine methyltransferase: Psed_2533, Psed_6440, Psed_2102, Psed_2853, Psed_3702, Psed_2508; methionine synthase / methylenetetrahydrofolate reductase (NADH): Psed_2107.
L-Selenomethionine => Methaneselenol. L-Selenomethionine + H2O <=> Methaneselenol + Ammonia + 2-Oxobutanoate (R04770, EC 4.4.1.1). Catalysed by cystathionine gamma-lyase: Psed_1840.
L-Selenomethionine => Selenomethionyl-tRNA(Met). ATP + L-Selenomethionine + tRNA(Met) <=> AMP + Diphosphate + Selenomethionyl-tRNA(Met) (R04773, EC 6.1.1.10). Catalysed by methionyl-tRNA synthetase: Psed_0833.
L-Selenocysteine => L-Selenocystathionine. O-Succinyl-L-homoserine + L-Selenocysteine <=> L-Selenocystathionine + Succinate (R04946, EC 2.5.1.48). Catalysed by cystathionine gamma-synthase: Psed_0939.
Selenite => Hydrogen selenide. Hydrogen selenide + 3 NADP+ + 3 H2O <=> Selenite + 3 NADPH + 5 H+ (R03596, EC 1.8.1.9). Catalysed by thioredoxin reductase (NADPH): Psed_6678, Psed_3456, Psed_2216, Psed_4017.
Methylselenic acid => Methaneselenol. 2 NADPH + 2 H+ + Methylselenic acid <=> 2 NADP+ + 2 H2O + Methaneselenol (R09372, EC 1.8.1.9). Catalysed by thioredoxin reductase (NADPH): Psed_6678, Psed_3456, Psed_2216, Psed_4017.
